Organism: Flavobacterium johnsoniae. Proteins placed by automatic annotation (unreviewed entries).

Sub-pathway: IMP from hypoxanthine
Step 1 of 1: hypoxanthine phosphoribosyltransferase (EC 2.4.2.8). Genes: BKM63_03460 (A0A1J7CBZ7)
  GMP + diphosphate = guanine + 5-phospho-alpha-D-ribose 1-diphosphate [RHEA:25424]
  IMP + diphosphate = hypoxanthine + 5-phospho-alpha-D-ribose 1-diphosphate [RHEA:17973]

Pathway: IMP biosynthesis via salvage pathway (purine metabolism) in Flavobacterium johnsoniae.
